# Kaladp0031s0107 targets

Organism: Kalanchoe laxiflora
Source: PlantRegMap
Method: promoter scan with the factor's binding motif, no further support

Genes with the motif in their promoter (432):
Kaladp0026s0128, Kaladp0039s0620, Kaladp0084s0101, Kaladp0011s1077, Kaladp0822s0017, Kaladp0101s0004, Kaladp0008s0452, Kaladp0038s0120, Kaladp0607s0008, Kaladp1150s0001, Kaladp0024s0758, Kaladp0022s0116, Kaladp1304s0007, Kaladp0039s0127, Kaladp0011s0806, Kaladp0808s0041, Kaladp0011s0772, Kaladp0253s0001, Kaladp0048s0239, Kaladp0024s0467, Kaladp0515s0230, Kaladp0101s0180, Kaladp0053s0576, Kaladp0023s0071, Kaladp0095s0323,
Kaladp0055s0079, Kaladp0048s0529, Kaladp0048s0678, Kaladp0064s0083, Kaladp0074s0078, Kaladp0100s0064, Kaladp0099s0127, Kaladp0024s0682, Kaladp0034s0112, Kaladp0046s0251, Kaladp0029s0132, Kaladp0024s0937, Kaladp1277s0001, Kaladp1319s0009, Kaladp0061s0179, Kaladp0027s0035, Kaladp0094s0145, Kaladp0055s0298, Kaladp0053s0513, Kaladp0048s0759, Kaladp0058s0512, Kaladp0008s0268, Kaladp0630s0033, Kaladp0046s0084, Kaladp0006s0089,
Kaladp0038s0057, Kaladp0351s0016, Kaladp0024s0665, Kaladp0053s0330, Kaladp0063s0054, Kaladp0550s0029, Kaladp0085s0123, Kaladp0025s0038, Kaladp0060s0372, Kaladp0011s0483, Kaladp0046s0215, Kaladp0070s0169, Kaladp0026s0046, Kaladp0026s0070, Kaladp0082s0087, Kaladp0047s0239, Kaladp0427s0024, Kaladp0095s0533, Kaladp0024s0833, Kaladp0090s0057, Kaladp0040s0337, Kaladp0037s0424, Kaladp0009s0027, Kaladp0018s0298, Kaladp0045s0469,
Kaladp1310s0002, Kaladp1222s0043, Kaladp0053s0031, Kaladp0047s0176, Kaladp0101s0142, Kaladp0098s0133, Kaladp0081s0284, Kaladp0418s0027, Kaladp0047s0181, Kaladp0003s0114, Kaladp0055s0080, Kaladp0053s0033, Kaladp0028s0010, Kaladp0058s0388, Kaladp0041s0001, Kaladp0016s0027, Kaladp0047s0087, Kaladp0071s0316, Kaladp0442s0024, Kaladp0055s0334, Kaladp0081s0291, Kaladp0588s0003, Kaladp0040s0587, Kaladp0018s0048, Kaladp0032s0123,
Kaladp0051s0089, Kaladp0008s0838, Kaladp0068s0001, Kaladp0036s0057, Kaladp0048s0828, Kaladp0034s0172, Kaladp0037s0121, Kaladp0018s0315, Kaladp0674s0084, Kaladp0030s0101, Kaladp0048s0267, Kaladp0278s0030, Kaladp0018s0244, Kaladp0040s0693, Kaladp0666s0013, Kaladp0053s0697, Kaladp0036s0087, Kaladp0769s0003, Kaladp0032s0182, Kaladp0616s0005, Kaladp0037s0199, Kaladp0031s0156, Kaladp0036s0097, Kaladp0075s0004, Kaladp0018s0147,
Kaladp1016s0006, Kaladp0844s0020, Kaladp0073s0069, Kaladp0095s0622, Kaladp0069s0004, Kaladp0036s0128, Kaladp1129s0001, Kaladp0026s0025, Kaladp0902s0009, Kaladp0042s0249, Kaladp0002s0030, Kaladp0964s0019, Kaladp0095s0827, Kaladp0674s0083, Kaladp0098s0218, Kaladp0809s0111, Kaladp0051s0090, Kaladp0010s0147, Kaladp0064s0031, Kaladp0011s0848, Kaladp1040s0001, Kaladp0045s0534, Kaladp0040s0295, Kaladp0048s0531, Kaladp0019s0014,
Kaladp0045s0316, Kaladp0060s0152, Kaladp0020s0050, Kaladp0034s0059, Kaladp0073s0049, Kaladp0045s0185, Kaladp0039s0770, Kaladp0028s0079, Kaladp0101s0251, Kaladp0059s0046, Kaladp0095s0381, Kaladp0057s0004, Kaladp0024s0510, Kaladp0058s0452, Kaladp0096s0112, Kaladp0018s0213, Kaladp0008s0284, Kaladp0079s0042, Kaladp0051s0021, Kaladp0021s0072, Kaladp0044s0037, Kaladp0082s0053, Kaladp0042s0389, Kaladp0032s0231, Kaladp0011s0872,
Kaladp0011s0871, Kaladp0515s0191, Kaladp0037s0272, Kaladp0042s0009, Kaladp0040s0245, Kaladp0086s0053, Kaladp0536s0002, Kaladp0011s0368, Kaladp0032s0152, Kaladp0055s0145, Kaladp0059s0252, Kaladp0050s0106, Kaladp0050s0148, Kaladp0015s0208, Kaladp0076s0067, Kaladp0062s0031, Kaladp0048s0601, Kaladp0058s0526, Kaladp0055s0297, Kaladp0029s0134, Kaladp0008s0634, Kaladp0093s0009, Kaladp0068s0246, Kaladp0045s0240, Kaladp0057s0050,
Kaladp0011s0033, Kaladp0071s0016, Kaladp0004s0018, Kaladp0154s0002, Kaladp0099s0056, Kaladp0101s0088, Kaladp0048s0600, Kaladp0037s0494, Kaladp0210s0003, Kaladp0053s0034, Kaladp0062s0097, Kaladp1221s0012, Kaladp0756s0002, Kaladp0048s0949, Kaladp0040s0425, Kaladp0064s0102, Kaladp0809s0134, Kaladp0010s0054, Kaladp0039s0440, Kaladp0053s0575, Kaladp1322s0004, Kaladp0088s0090, Kaladp0042s0347, Kaladp0046s0217, Kaladp0048s0716,
Kaladp0566s0005, Kaladp0039s0639, Kaladp0071s0092, Kaladp1042s0001, Kaladp0084s0054, Kaladp0098s0269, Kaladp0535s0004, Kaladp0058s0506, Kaladp0040s0524, Kaladp0028s0066, Kaladp0048s0241, Kaladp0048s0238, Kaladp0042s0348, Kaladp0267s0005, Kaladp0039s0384, Kaladp0515s0214, Kaladp0028s0052, Kaladp0041s0050, Kaladp0057s0011, Kaladp0076s0397, Kaladp0065s0039, Kaladp0459s0001, Kaladp0095s0278, Kaladp0040s0294, Kaladp0046s0189,
Kaladp0053s0063, Kaladp0042s0143, Kaladp1198s0007, Kaladp0037s0530, Kaladp0020s0092, Kaladp0040s0094, Kaladp0040s0465, Kaladp0050s0268, Kaladp0060s0161, Kaladp0010s0179, Kaladp0060s0248, Kaladp0972s0017, Kaladp0039s0599, Kaladp0101s0280, Kaladp0002s0104, Kaladp0095s0658, Kaladp0076s0025, Kaladp0024s0062, Kaladp0047s0036, Kaladp0070s0026, Kaladp0040s0688, Kaladp0047s0024, Kaladp0083s0076, Kaladp0024s0902, Kaladp0048s0189,
Kaladp0042s0265, Kaladp0072s0013, Kaladp0865s0006, Kaladp0030s0106, Kaladp0034s0064, Kaladp0015s0011, Kaladp0085s0051, Kaladp0666s0014, Kaladp0001s0184, Kaladp0029s0095, Kaladp0001s0101, Kaladp0024s0769, Kaladp0045s0348, Kaladp0055s0035, Kaladp0551s0003, Kaladp0047s0096, Kaladp0101s0230, Kaladp0008s0276, Kaladp0040s0009, Kaladp0068s0366, Kaladp0076s0235, Kaladp0087s0136, Kaladp0011s0836, Kaladp0055s0062, Kaladp0047s0230,
Kaladp0040s0460, Kaladp0023s0035, Kaladp0006s0072, Kaladp0057s0064, Kaladp0102s0010, Kaladp0151s0002, Kaladp0024s0768, Kaladp0011s0067, Kaladp0068s0164, Kaladp0055s0037, Kaladp0098s0058, Kaladp0033s0186, Kaladp0015s0165, Kaladp0002s0103, Kaladp0027s0036, Kaladp0748s0016, Kaladp0068s0287, Kaladp0058s0252, Kaladp0011s1271, Kaladp0011s0430, Kaladp0863s0006, Kaladp0053s0560, Kaladp0610s0002, Kaladp0100s0087, Kaladp0085s0134,
Kaladp0032s0122, Kaladp0076s0285, Kaladp0036s0018, Kaladp0071s0256, Kaladp0093s0182, Kaladp0101s0179, Kaladp0008s0735, Kaladp0167s0014, Kaladp0043s0042, Kaladp0045s0498, Kaladp0051s0058, Kaladp0034s0087, Kaladp0630s0024, Kaladp0018s0192, Kaladp0541s0001, Kaladp0092s0098, Kaladp0039s0638, Kaladp0061s0039, Kaladp0087s0180, Kaladp0053s0422, Kaladp0011s1010, Kaladp0015s0167, Kaladp0026s0163, Kaladp0095s0842, Kaladp0039s0305,
Kaladp0033s0317, Kaladp0032s0110, Kaladp0024s0289, Kaladp0025s0015, Kaladp0102s0147, Kaladp0018s0062, Kaladp0068s0080, Kaladp0066s0040, Kaladp0055s0288, Kaladp0011s0870, Kaladp0550s0071, Kaladp0081s0329, Kaladp0043s0134, Kaladp0041s0004, Kaladp0016s0114, Kaladp0067s0101, Kaladp0034s0126, Kaladp0043s0217, Kaladp0045s0288, Kaladp0042s0222, Kaladp0056s0065, Kaladp0099s0114, Kaladp0032s0242, Kaladp0060s0296, Kaladp0011s0066,
Kaladp0048s0211, Kaladp0040s0301, Kaladp0060s0125, Kaladp0018s0193, Kaladp0011s0419, Kaladp0002s0118, Kaladp0088s0056, Kaladp0085s0102, Kaladp0031s0125, Kaladp0091s0061, Kaladp0055s0522, Kaladp0808s0026, Kaladp0047s0037, Kaladp0065s0050, Kaladp0061s0139, Kaladp0024s0712, Kaladp0024s0753, Kaladp0045s0500, Kaladp0101s0084, Kaladp0016s0161, Kaladp0577s0022, Kaladp0045s0001, Kaladp0060s0010, Kaladp0010s0053, Kaladp0008s0734,
Kaladp0027s0005, Kaladp0032s0210, Kaladp0024s0466, Kaladp0055s0036, Kaladp0867s0036, Kaladp0045s0309, Kaladp0867s0029, Kaladp0008s0178, Kaladp0863s0007, Kaladp0062s0002, Kaladp0093s0045, Kaladp0016s0093, Kaladp0011s1282, Kaladp1233s0002, Kaladp0056s0097, Kaladp0809s0089, Kaladp0039s0132, Kaladp0074s0059, Kaladp0058s0387, Kaladp0079s0122, Kaladp0060s0277, Kaladp0037s0271, Kaladp0034s0157, Kaladp0030s0040, Kaladp0022s0036,
Kaladp0060s0318, Kaladp0040s0074, Kaladp0024s0746, Kaladp0053s0100, Kaladp0079s0046, Kaladp0964s0004, Kaladp0086s0021
